PRPP biosynthesis I

Organism: Oryza glumaepatula
Source: Plant Reactome R-OGU-1119278

Inferred computationally, by protein orthology, from the curated rice pathway; names of forms and residue numbers follow that pathway's proteins.

Part of: Nucleotide metabolism

Steps:

Step 1. ribose-phosphate diphosphokinase
Reaction: ATP + R5P => AMP + PRPP
Location: cytosol
Enzyme or catalyst: ribose phosphate diphosphokinase, ribose phosphate diphosphokinase activity (EC 2.7.6.1)
Where:
  R5P = D-ribofuranose 5-phosphate(2-)
  PRPP = 5-O-phosphonato-alpha-D-ribofuranosyl diphosphate(5-)
  ribose phosphate diphosphokinase = any of OGLUM01G33410, OGLUM06G22230, OGLUM02G02060, OGLUM02G30760

Genes (4): OGLUM01G33410, OGLUM02G02060, OGLUM02G30760, OGLUM06G22230